Sterol biosynthesis

Organism: Salvia hispanica
Source: Plant Reactome R-SHI-1119370; GO: sterol biosynthetic process (GO:0016126)

Inferred computationally, by protein orthology, from the curated rice pathway; names of forms and residue numbers follow that pathway's proteins.

Part of: Secondary metabolism

Steps, following the curated links (steps without a link are placed after those that make their inputs):

Step 1. Farnesyl-diphosphate farnesyltransferase
FAPP -> PPi + PSQPP
Takes place in: cytosol
Catalyst: Homologues of squalene synthetase (LOC_OS07G10130.1), obsolete farnesyl-diphosphate farnesyltransferase activity (EC 2.5.1.21)
Where:
  FAPP = 2-trans,6-trans-farnesyl diphosphate(3-)
  PSQPP = presqualene diphosphate
  Homologues of squalene synthetase (LOC_OS07G10130.1) = any of g44032, g15472, g22861
Followed by: step 2

Step 2. presqualene diphosphate+NAD(P)H->squalene+NAD(P)++diphosphate
PSQPP + NAD(P)H -> SQNE + NAD(P)+ + PPi
Takes place in: cytosol
Catalyst: Homologues of squalene synthetase (LOC_OS07G10130.1), obsolete farnesyl-diphosphate farnesyltransferase activity (EC 2.5.1.21)
Where:
  NAD(P)H = any of NADH, NADPH
  SQNE = squalene
  NAD(P)+ = any of NAD+, NADP+

Step 3. Cycloartenol synthase
SQOX -> cycloartenol
Takes place in: cytosol
Catalyst: g28580, cycloartenol synthase activity (EC 5.4.99.8)
Where:
  SQOX = (S)-2,3-epoxysqualene
Followed by: step 4

Step 4. S-adenosyl-L-methionine+cycloartenol->S-adenosyl-L-homocysteine+24-methylenecycloartenol
AdoMet + cycloartenol -> AdoHcy + 24-methylenecycloartenol
Takes place in: cytosol
Catalyst: g30825, sterol 24-C-methyltransferase activity (EC 2.1.1.41)
Where:
  AdoMet = S-adenosyl-L-methionine zwitterion
  AdoHcy = S-adenosyl-L-homocysteine zwitterion

Step 5. Cycloeucalenol cycloisomerase
cycloeucalenol -> obtusifoliol
Takes place in: cytosol
Catalyst: g9728, cycloeucalenol cycloisomerase activity (EC 5.5.1.9)

Step 6. (4alpha)-methyl-(5alpha)-ergosta-8,14,24(28)-trien-3beta-ol+NADPH->4alpha-methylfecosterol+NADP+
(4alpha)-methyl-(5alpha)-ergosta-8,14,24(28)-trien-3beta-ol + NADPH -> 4alpha-methylfecosterol + NADP+
Takes place in: cytosol
Catalyst: g6078, Delta14-sterol reductase activity (EC 1.3.1.70)

Members (7): g15472, g22861, g28580, g30825, g44032, g6078, g9728